Pathway: Butanoate metabolism - Ehrlichia chaffeensis Liberty
KEGG pathway echl00650
Organism: Ehrlichia chaffeensis Liberty (Prokaryotes > Bacteria > Alphaproteobacteria > Ehrlichia)
Genes are placed on KEGG's reference pathway by orthology. The organism may not use every step.
Class: Metabolism > Carbohydrate metabolism

Reactions:
  Succinate <=> Fumarate. Quinone + Succinate <=> Hydroquinone + Fumarate (R02164, EC 1.3.5.1). Catalysed by succinate dehydrogenase flavoprotein subunit: sdhA (ECHLIB_0797); succinate dehydrogenase iron-sulfur subunit: ECHLIB_0796.
  (S)-3-Hydroxybutanoyl-CoA <=> Acetoacetyl-CoA. (S)-3-Hydroxybutanoyl-CoA + NAD+ <=> Acetoacetyl-CoA + NADH + H+ (R01975, EC 1.1.1.35). Catalysed by 3-hydroxyacyl-CoA dehydrogenase: ECHLIB_0545.

Compounds on the reference map, across all species:
Pyruvate; Acetyl-CoA; L-Glutamate; 2-Oxoglutarate; Succinate; Succinyl-CoA; Fumarate; Methanol; Butanoyl-CoA; Acetoacetate; Acetone; Succinate semialdehyde; Butanoic acid; Acetoacetyl-CoA; 4-Aminobutanoate; (S)-3-Hydroxy-3-methylglutaryl-CoA; (R)-Malate; Diacetyl; (R)-Acetoin; Crotonoyl-CoA; 4-Hydroxybutanoic acid; (R)-3-Hydroxybutanoate; (S)-3-Hydroxybutanoyl-CoA; Maleic acid; Butanal; (S)-Acetoin; Propan-2-ol; Vinylacetyl-CoA; Glutaconyl-1-CoA; Butanoylphosphate; 2-Hydroxyglutarate; (R,R)-Butane-2,3-diol; (S,S)-Butane-2,3-diol; 2-Hydroxyglutaryl-CoA; (R)-3-Hydroxybutanoyl-CoA; (R)-3-((R)-3-Hydroxybutanoyloxy)butanoate; (S)-2-Acetolactate; 1-Butanol; Poly-beta-hydroxybutyrate; 3-Butynoate; 3-Butyn-1-al; 3-Butyn-1-ol; 4-Hydroxybutyryl-CoA; Methyl acetate; meso-2,3-Butanediol; Propane; Butane

Related pathways:
  Glycolysis / Gluconeogenesis; Citrate cycle (TCA cycle); Alanine, aspartate and glutamate metabolism; Arginine and proline metabolism; Pyruvate metabolism; Vitamin B6 metabolism
